A KEGG organism pathway
Organism: Thermocrinis ruber (Prokaryotes > Bacteria > Aquificota > Thermocrinis)
Genes are placed on KEGG's reference pathway by orthology. The organism may not use every step.

Reactions
* dTDP-glucose => dTDP-4-oxo-6-deoxy-D-glucose. dTDP-glucose <=> dTDP-4-oxo-6-deoxy-D-glucose + H2O (R06513, EC 4.2.1.46). Catalysed by dTDP-glucose 4,6-dehydratase: THERU_01765.
* D-Glucose 6-phosphate <=> 1D-myo-Inositol 3-phosphate (R07324, EC 5.5.1.4). Catalysed by myo-inositol-1-phosphate synthase: THERU_06370.
* 1D-myo-Inositol 3-phosphate => myo-Inositol. 1D-myo-Inositol 3-phosphate + H2O <=> myo-Inositol + Orthophosphate (R01187, EC 3.1.3.25). Catalysed by myo-inositol-1(or 4)-monophosphatase: THERU_06240.

The pathway described above: Streptomycin biosynthesis - Thermocrinis ruber
KEGG pathway trd00521
Class: Metabolism > Biosynthesis of other secondary metabolites
